A KEGG organism pathway
Organism: Streptomyces okerensis (Prokaryotes > Bacteria > Actinomycetota > Streptomyces)
Derived from the reference map by orthology, which does not show that the pathway is active here.
Only part of this genome's gene assignments is listed here.

[Reactions]
Dolichyl phosphate D-mannose + [Protein]-L-serine => (Man)1 (Ser/Thr)1. Dolichyl phosphate D-mannose + [Protein]-L-serine <=> Dolichyl phosphate + G13027 (R07620, EC 2.4.1.109). Catalysed by dolichyl-phosphate-mannose-protein mannosyltransferase: ACE1N8_14795.

Name of this pathway: Mannose type O-glycan biosynthesis - Streptomyces okerensis
KEGG pathway soke00515
Class: Metabolism > Glycan biosynthesis and metabolism
